One subsystem of Naumovozyma_castellii (Yeast-Species-GEMs, models), a genome-scale metabolic model of Naumovozyma castellii: 184 reactions and 18 genes (part 2 of 2).

99. PI 4-P phosphatase (1-18:0, 2-16:1), ER membrane, EC 3.1.3.-
   H2O + 1-phosphatidyl-1D-myo-inositol 4-phosphate (1-18:0, 2-16:1) → phosphate + 1-phosphatidyl-1D-myo-inositol (1-18:0, 2-16:1)  (endoplasmic reticulum membrane)
   Genes: G0VHD8_NAUCC or NCAS0A12400 [G0V8J9_NAUCC]

100. PI 4-P phosphatase (1-18:1, 2-16:1), ER membrane, EC 3.1.3.-
   H2O + 1-phosphatidyl-1D-myo-inositol 4-phosphate (1-18:1, 2-16:1) → phosphate + 1-phosphatidyl-1D-myo-inositol (1-18:1, 2-16:1)  (endoplasmic reticulum membrane)
   Genes: G0VHD8_NAUCC or NCAS0A12400 [G0V8J9_NAUCC]

101. PI 4-P phosphatase (1-16:0, 2-18:1), ER membrane, EC 3.1.3.-
   H2O + 1-phosphatidyl-1D-myo-inositol 4-phosphate (1-16:0, 2-18:1) → phosphate + 1-phosphatidyl-1D-myo-inositol (1-16:0, 2-18:1)  (endoplasmic reticulum membrane)
   Genes: G0VHD8_NAUCC or NCAS0A12400 [G0V8J9_NAUCC]

102. PI 4-P phosphatase (1-16:1, 2-18:1), ER membrane, EC 3.1.3.-
   H2O + 1-phosphatidyl-1D-myo-inositol 4-phosphate (1-16:1, 2-18:1) → phosphate + 1-phosphatidyl-1D-myo-inositol (1-16:1, 2-18:1)  (endoplasmic reticulum membrane)
   Genes: G0VHD8_NAUCC or NCAS0A12400 [G0V8J9_NAUCC]

103. PI 4-P phosphatase (1-18:0, 2-18:1), ER membrane, EC 3.1.3.-
   H2O + 1-phosphatidyl-1D-myo-inositol 4-phosphate (1-18:0, 2-18:1) → phosphate + 1-phosphatidyl-1D-myo-inositol (1-18:0, 2-18:1)  (endoplasmic reticulum membrane)
   Genes: G0VHD8_NAUCC or NCAS0A12400 [G0V8J9_NAUCC]

104. PI 4-P phosphatase (1-18:1, 2-18:1), ER membrane, EC 3.1.3.-
   H2O + 1-phosphatidyl-1D-myo-inositol 4-phosphate (1-18:1, 2-18:1) → phosphate + 1-phosphatidyl-1D-myo-inositol (1-18:1, 2-18:1)  (endoplasmic reticulum membrane)
   Genes: G0VHD8_NAUCC or NCAS0A12400 [G0V8J9_NAUCC]

105. PI 3,5-P2 phosphatase (1-16:0, 2-16:1), cell envelope, EC 3.1.3.-, 3.1.3.36
   H2O + 1-phosphatidyl-1D-myo-inositol 3,5-bisphosphate (1-16:0, 2-16:1) → 1-phosphatidyl-1D-myo-inositol 3-phosphate (1-16:0, 2-16:1) + phosphate  (cell envelope)
   Genes: NCAS0G02600 [G0VIB2_NAUCC] or G0V8S1_NAUCC

106. PI 3-P phosphatase (1-16:0, 2-16:1), cell envelope, EC 3.1.3.-, 3.1.3.36
   H2O + 1-phosphatidyl-1D-myo-inositol 3-phosphate (1-16:0, 2-16:1) → 1-phosphatidyl-1D-myo-inositol (1-16:0, 2-16:1) + phosphate  (cell envelope)
   Genes: NCAS0G02600 [G0VIB2_NAUCC] or G0V8S1_NAUCC

107. phosphatidylinositol 4-kinase (1-16:0, 2-16:1), cell envelope, EC 2.7.1.67
   ATP + 1-phosphatidyl-1D-myo-inositol (1-16:0, 2-16:1) → H+ + ADP + 1-phosphatidyl-1D-myo-inositol 4-phosphate (1-16:0, 2-16:1)  (cell envelope)
   Genes: G0V7R2_NAUCC or G0V6Q5_NAUCC

108. PI 4-P 5-kinase (1-16:0, 2-16:1), cell envelope, EC 2.7.1.68
   ATP + 1-phosphatidyl-1D-myo-inositol 4-phosphate (1-16:0, 2-16:1) → H+ + ADP + 1-phosphatidyl-1D-myo-inositol 4,5-bisphosphate (1-16:0, 2-16:1)  (cell envelope)
   Genes: G0VBQ0_NAUCC

109. PI 4,5-P2 phosphatase (1-16:0, 2-16:1), cell envelope, EC 3.1.3.-, 3.1.3.36
   1-phosphatidyl-1D-myo-inositol 4,5-bisphosphate (1-16:0, 2-16:1) + H2O → 1-phosphatidyl-1D-myo-inositol 4-phosphate (1-16:0, 2-16:1) + phosphate  (cell envelope)
   Genes: NCAS0G02600 [G0VIB2_NAUCC] or G0V8S1_NAUCC

110. PI 4-P phosphatase (1-16:0, 2-16:1), cell envelope, EC 3.1.3.-, 3.1.3.36
   1-phosphatidyl-1D-myo-inositol 4-phosphate (1-16:0, 2-16:1) + H2O → 1-phosphatidyl-1D-myo-inositol (1-16:0, 2-16:1) + phosphate  (cell envelope)
   Genes: NCAS0G02600 [G0VIB2_NAUCC] or G0V8S1_NAUCC

111. PI 3,5-P2 phosphatase (1-16:1, 2-16:1), cell envelope, EC 3.1.3.-, 3.1.3.36
   H2O + 1-phosphatidyl-1D-myo-inositol 3,5-bisphosphate (1-16:1, 2-16:1) → phosphate + 1-phosphatidyl-1D-myo-inositol 3-phosphate (1-16:1, 2-16:1)  (cell envelope)
   Genes: NCAS0G02600 [G0VIB2_NAUCC] or G0V8S1_NAUCC

112. PI 3-P phosphatase (1-16:1, 2-16:1), cell envelope, EC 3.1.3.-, 3.1.3.36
   H2O + 1-phosphatidyl-1D-myo-inositol 3-phosphate (1-16:1, 2-16:1) → 1-phosphatidyl-1D-myo-inositol (1-16:1, 2-16:1) + phosphate  (cell envelope)
   Genes: NCAS0G02600 [G0VIB2_NAUCC] or G0V8S1_NAUCC

113. phosphatidylinositol 4-kinase (1-16:1, 2-16:1), cell envelope, EC 2.7.1.67
   ATP + 1-phosphatidyl-1D-myo-inositol (1-16:1, 2-16:1) → H+ + ADP + 1-phosphatidyl-1D-myo-inositol 4-phosphate (1-16:1, 2-16:1)  (cell envelope)
   Genes: G0V7R2_NAUCC or G0V6Q5_NAUCC

114. PI 4-P 5-kinase (1-16:1, 2-16:1), cell envelope, EC 2.7.1.68
   ATP + 1-phosphatidyl-1D-myo-inositol 4-phosphate (1-16:1, 2-16:1) → H+ + ADP + 1-phosphatidyl-1D-myo-inositol 4,5-bisphosphate (1-16:1, 2-16:1)  (cell envelope)
   Genes: G0VBQ0_NAUCC

115. PI 4,5-P2 phosphatase (1-16:1, 2-16:1), cell envelope, EC 3.1.3.-, 3.1.3.36
   1-phosphatidyl-1D-myo-inositol 4,5-bisphosphate (1-16:1, 2-16:1) + H2O → 1-phosphatidyl-1D-myo-inositol 4-phosphate (1-16:1, 2-16:1) + phosphate  (cell envelope)
   Genes: NCAS0G02600 [G0VIB2_NAUCC] or G0V8S1_NAUCC

116. PI 4-P phosphatase (1-16:1, 2-16:1), cell envelope, EC 3.1.3.-, 3.1.3.36
   1-phosphatidyl-1D-myo-inositol 4-phosphate (1-16:1, 2-16:1) + H2O → 1-phosphatidyl-1D-myo-inositol (1-16:1, 2-16:1) + phosphate  (cell envelope)
   Genes: NCAS0G02600 [G0VIB2_NAUCC] or G0V8S1_NAUCC

117. PI 3,5-P2 phosphatase (1-18:0, 2-16:1), cell envelope, EC 3.1.3.-, 3.1.3.36
   H2O + 1-phosphatidyl-1D-myo-inositol 3,5-bisphosphate (1-18:0, 2-16:1) → phosphate + 1-phosphatidyl-1D-myo-inositol 3-phosphate (1-18:0, 2-16:1)  (cell envelope)
   Genes: NCAS0G02600 [G0VIB2_NAUCC] or G0V8S1_NAUCC

118. PI 3-P phosphatase (1-18:0, 2-16:1), cell envelope, EC 3.1.3.-, 3.1.3.36
   H2O + 1-phosphatidyl-1D-myo-inositol 3-phosphate (1-18:0, 2-16:1) → 1-phosphatidyl-1D-myo-inositol (1-18:0, 2-16:1) + phosphate  (cell envelope)
   Genes: NCAS0G02600 [G0VIB2_NAUCC] or G0V8S1_NAUCC

119. phosphatidylinositol 4-kinase (1-18:0, 2-16:1), cell envelope, EC 2.7.1.67
   ATP + 1-phosphatidyl-1D-myo-inositol (1-18:0, 2-16:1) → H+ + ADP + 1-phosphatidyl-1D-myo-inositol 4-phosphate (1-18:0, 2-16:1)  (cell envelope)
   Genes: G0V7R2_NAUCC or G0V6Q5_NAUCC

120. PI 4-P 5-kinase (1-18:0, 2-16:1), cell envelope, EC 2.7.1.68
   ATP + 1-phosphatidyl-1D-myo-inositol 4-phosphate (1-18:0, 2-16:1) → H+ + ADP + 1-phosphatidyl-1D-myo-inositol 4,5-bisphosphate (1-18:0, 2-16:1)  (cell envelope)
   Genes: G0VBQ0_NAUCC

121. PI 4,5-P2 phosphatase (1-18:0, 2-16:1), cell envelope, EC 3.1.3.-, 3.1.3.36
   1-phosphatidyl-1D-myo-inositol 4,5-bisphosphate (1-18:0, 2-16:1) + H2O → 1-phosphatidyl-1D-myo-inositol 4-phosphate (1-18:0, 2-16:1) + phosphate  (cell envelope)
   Genes: NCAS0G02600 [G0VIB2_NAUCC] or G0V8S1_NAUCC

122. PI 4-P phosphatase (1-18:0, 2-16:1), cell envelope, EC 3.1.3.-, 3.1.3.36
   1-phosphatidyl-1D-myo-inositol 4-phosphate (1-18:0, 2-16:1) + H2O → 1-phosphatidyl-1D-myo-inositol (1-18:0, 2-16:1) + phosphate  (cell envelope)
   Genes: NCAS0G02600 [G0VIB2_NAUCC] or G0V8S1_NAUCC

123. PI 3,5-P2 phosphatase (1-18:1, 2-16:1), cell envelope, EC 3.1.3.-, 3.1.3.36
   H2O + 1-phosphatidyl-1D-myo-inositol 3,5-bisphosphate (1-18:1, 2-16:1) → phosphate + 1-phosphatidyl-1D-myo-inositol 3-phosphate (1-18:1, 2-16:1)  (cell envelope)
   Genes: NCAS0G02600 [G0VIB2_NAUCC] or G0V8S1_NAUCC

124. PI 3-P phosphatase (1-18:1, 2-16:1), cell envelope, EC 3.1.3.-, 3.1.3.36
   H2O + 1-phosphatidyl-1D-myo-inositol 3-phosphate (1-18:1, 2-16:1) → 1-phosphatidyl-1D-myo-inositol (1-18:1, 2-16:1) + phosphate  (cell envelope)
   Genes: NCAS0G02600 [G0VIB2_NAUCC] or G0V8S1_NAUCC

125. phosphatidylinositol 4-kinase (1-18:1, 2-16:1), cell envelope, EC 2.7.1.67
   ATP + 1-phosphatidyl-1D-myo-inositol (1-18:1, 2-16:1) → H+ + ADP + 1-phosphatidyl-1D-myo-inositol 4-phosphate (1-18:1, 2-16:1)  (cell envelope)
   Genes: G0V7R2_NAUCC or G0V6Q5_NAUCC

126. PI 4-P 5-kinase (1-18:1, 2-16:1), cell envelope, EC 2.7.1.68
   ATP + 1-phosphatidyl-1D-myo-inositol 4-phosphate (1-18:1, 2-16:1) → H+ + ADP + 1-phosphatidyl-1D-myo-inositol 4,5-bisphosphate (1-18:1, 2-16:1)  (cell envelope)
   Genes: G0VBQ0_NAUCC

127. PI 4,5-P2 phosphatase (1-18:1, 2-16:1), cell envelope, EC 3.1.3.-, 3.1.3.36
   1-phosphatidyl-1D-myo-inositol 4,5-bisphosphate (1-18:1, 2-16:1) + H2O → 1-phosphatidyl-1D-myo-inositol 4-phosphate (1-18:1, 2-16:1) + phosphate  (cell envelope)
   Genes: NCAS0G02600 [G0VIB2_NAUCC] or G0V8S1_NAUCC

128. PI 4-P phosphatase (1-18:1, 2-16:1), cell envelope, EC 3.1.3.-, 3.1.3.36
   1-phosphatidyl-1D-myo-inositol 4-phosphate (1-18:1, 2-16:1) + H2O → 1-phosphatidyl-1D-myo-inositol (1-18:1, 2-16:1) + phosphate  (cell envelope)
   Genes: NCAS0G02600 [G0VIB2_NAUCC] or G0V8S1_NAUCC

129. PI 3,5-P2 phosphatase (1-16:0, 2-18:1), cell envelope, EC 3.1.3.-, 3.1.3.36
   H2O + 1-phosphatidyl-1D-myo-inositol 3,5-bisphosphate (1-16:0, 2-18:1) → phosphate + 1-phosphatidyl-1D-myo-inositol 3-phosphate (1-16:0, 2-18:1)  (cell envelope)
   Genes: NCAS0G02600 [G0VIB2_NAUCC] or G0V8S1_NAUCC

130. PI 3-P phosphatase (1-16:0, 2-18:1), cell envelope, EC 3.1.3.-, 3.1.3.36
   H2O + 1-phosphatidyl-1D-myo-inositol 3-phosphate (1-16:0, 2-18:1) → 1-phosphatidyl-1D-myo-inositol (1-16:0, 2-18:1) + phosphate  (cell envelope)
   Genes: NCAS0G02600 [G0VIB2_NAUCC] or G0V8S1_NAUCC

131. phosphatidylinositol 4-kinase (1-16:0, 2-18:1), cell envelope, EC 2.7.1.67
   ATP + 1-phosphatidyl-1D-myo-inositol (1-16:0, 2-18:1) → H+ + ADP + 1-phosphatidyl-1D-myo-inositol 4-phosphate (1-16:0, 2-18:1)  (cell envelope)
   Genes: G0V7R2_NAUCC or G0V6Q5_NAUCC

132. PI 4-P 5-kinase (1-16:0, 2-18:1), cell envelope, EC 2.7.1.68
   ATP + 1-phosphatidyl-1D-myo-inositol 4-phosphate (1-16:0, 2-18:1) → H+ + ADP + 1-phosphatidyl-1D-myo-inositol 4,5-bisphosphate (1-16:0, 2-18:1)  (cell envelope)
   Genes: G0VBQ0_NAUCC

133. PI 4,5-P2 phosphatase (1-16:0, 2-18:1), cell envelope, EC 3.1.3.-, 3.1.3.36
   1-phosphatidyl-1D-myo-inositol 4,5-bisphosphate (1-16:0, 2-18:1) + H2O → 1-phosphatidyl-1D-myo-inositol 4-phosphate (1-16:0, 2-18:1) + phosphate  (cell envelope)
   Genes: NCAS0G02600 [G0VIB2_NAUCC] or G0V8S1_NAUCC

134. PI 4-P phosphatase (1-16:0, 2-18:1), cell envelope, EC 3.1.3.-, 3.1.3.36
   1-phosphatidyl-1D-myo-inositol 4-phosphate (1-16:0, 2-18:1) + H2O → 1-phosphatidyl-1D-myo-inositol (1-16:0, 2-18:1) + phosphate  (cell envelope)
   Genes: NCAS0G02600 [G0VIB2_NAUCC] or G0V8S1_NAUCC

135. PI 3,5-P2 phosphatase (1-16:1, 2-18:1), cell envelope, EC 3.1.3.-, 3.1.3.36
   H2O + 1-phosphatidyl-1D-myo-inositol 3,5-bisphosphate (1-16:1, 2-18:1) → phosphate + 1-phosphatidyl-1D-myo-inositol 3-phosphate (1-16:1, 2-18:1)  (cell envelope)
   Genes: NCAS0G02600 [G0VIB2_NAUCC] or G0V8S1_NAUCC

136. PI 3-P phosphatase (1-16:1, 2-18:1), cell envelope, EC 3.1.3.-, 3.1.3.36
   H2O + 1-phosphatidyl-1D-myo-inositol 3-phosphate (1-16:1, 2-18:1) → 1-phosphatidyl-1D-myo-inositol (1-16:1, 2-18:1) + phosphate  (cell envelope)
   Genes: NCAS0G02600 [G0VIB2_NAUCC] or G0V8S1_NAUCC

137. phosphatidylinositol 4-kinase (1-16:1, 2-18:1), cell envelope, EC 2.7.1.67
   ATP + 1-phosphatidyl-1D-myo-inositol (1-16:1, 2-18:1) → H+ + ADP + 1-phosphatidyl-1D-myo-inositol 4-phosphate (1-16:1, 2-18:1)  (cell envelope)
   Genes: G0V7R2_NAUCC or G0V6Q5_NAUCC

138. PI 4-P 5-kinase (1-16:1, 2-18:1), cell envelope, EC 2.7.1.68
   ATP + 1-phosphatidyl-1D-myo-inositol 4-phosphate (1-16:1, 2-18:1) → H+ + ADP + 1-phosphatidyl-1D-myo-inositol 4,5-bisphosphate (1-16:1, 2-18:1)  (cell envelope)
   Genes: G0VBQ0_NAUCC

139. PI 4,5-P2 phosphatase (1-16:1, 2-18:1), cell envelope, EC 3.1.3.-, 3.1.3.36
   1-phosphatidyl-1D-myo-inositol 4,5-bisphosphate (1-16:1, 2-18:1) + H2O → 1-phosphatidyl-1D-myo-inositol 4-phosphate (1-16:1, 2-18:1) + phosphate  (cell envelope)
   Genes: NCAS0G02600 [G0VIB2_NAUCC] or G0V8S1_NAUCC

140. PI 4-P phosphatase (1-16:1, 2-18:1), cell envelope, EC 3.1.3.-, 3.1.3.36
   1-phosphatidyl-1D-myo-inositol 4-phosphate (1-16:1, 2-18:1) + H2O → 1-phosphatidyl-1D-myo-inositol (1-16:1, 2-18:1) + phosphate  (cell envelope)
   Genes: NCAS0G02600 [G0VIB2_NAUCC] or G0V8S1_NAUCC

141. PI 3,5-P2 phosphatase (1-18:0, 2-18:1), cell envelope, EC 3.1.3.-, 3.1.3.36
   H2O + 1-phosphatidyl-1D-myo-inositol 3,5-bisphosphate (1-18:0, 2-18:1) → phosphate + 1-phosphatidyl-1D-myo-inositol 3-phosphate (1-18:0, 2-18:1)  (cell envelope)
   Genes: NCAS0G02600 [G0VIB2_NAUCC] or G0V8S1_NAUCC

142. PI 3-P phosphatase (1-18:0, 2-18:1), cell envelope, EC 3.1.3.-, 3.1.3.36
   H2O + 1-phosphatidyl-1D-myo-inositol 3-phosphate (1-18:0, 2-18:1) → 1-phosphatidyl-1D-myo-inositol (1-18:0, 2-18:1) + phosphate  (cell envelope)
   Genes: NCAS0G02600 [G0VIB2_NAUCC] or G0V8S1_NAUCC

143. phosphatidylinositol 4-kinase (1-18:0, 2-18:1), cell envelope, EC 2.7.1.67
   ATP + 1-phosphatidyl-1D-myo-inositol (1-18:0, 2-18:1) → H+ + ADP + 1-phosphatidyl-1D-myo-inositol 4-phosphate (1-18:0, 2-18:1)  (cell envelope)
   Genes: G0V7R2_NAUCC or G0V6Q5_NAUCC

144. PI 4-P 5-kinase (1-18:0, 2-18:1), cell envelope, EC 2.7.1.68
   ATP + 1-phosphatidyl-1D-myo-inositol 4-phosphate (1-18:0, 2-18:1) → H+ + ADP + 1-phosphatidyl-1D-myo-inositol 4,5-bisphosphate (1-18:0, 2-18:1)  (cell envelope)
   Genes: G0VBQ0_NAUCC

145. PI 4,5-P2 phosphatase (1-18:0, 2-18:1), cell envelope, EC 3.1.3.-, 3.1.3.36
   1-phosphatidyl-1D-myo-inositol 4,5-bisphosphate (1-18:0, 2-18:1) + H2O → 1-phosphatidyl-1D-myo-inositol 4-phosphate (1-18:0, 2-18:1) + phosphate  (cell envelope)
   Genes: NCAS0G02600 [G0VIB2_NAUCC] or G0V8S1_NAUCC

146. PI 4-P phosphatase (1-18:0, 2-18:1), cell envelope, EC 3.1.3.-, 3.1.3.36
   1-phosphatidyl-1D-myo-inositol 4-phosphate (1-18:0, 2-18:1) + H2O → 1-phosphatidyl-1D-myo-inositol (1-18:0, 2-18:1) + phosphate  (cell envelope)
   Genes: NCAS0G02600 [G0VIB2_NAUCC] or G0V8S1_NAUCC

147. PI 3,5-P2 phosphatase (1-18:1, 2-18:1), cell envelope, EC 3.1.3.-, 3.1.3.36
   H2O + 1-phosphatidyl-1D-myo-inositol 3,5-bisphosphate (1-18:1, 2-18:1) → phosphate + 1-phosphatidyl-1D-myo-inositol 3-phosphate (1-18:1, 2-18:1)  (cell envelope)
   Genes: NCAS0G02600 [G0VIB2_NAUCC] or G0V8S1_NAUCC

148. PI 3-P phosphatase (1-18:1, 2-18:1), cell envelope, EC 3.1.3.-, 3.1.3.36
   H2O + 1-phosphatidyl-1D-myo-inositol 3-phosphate (1-18:1, 2-18:1) → 1-phosphatidyl-1D-myo-inositol (1-18:1, 2-18:1) + phosphate  (cell envelope)
   Genes: NCAS0G02600 [G0VIB2_NAUCC] or G0V8S1_NAUCC

149. phosphatidylinositol 4-kinase (1-18:1, 2-18:1), cell envelope, EC 2.7.1.67
   ATP + 1-phosphatidyl-1D-myo-inositol (1-18:1, 2-18:1) → H+ + ADP + 1-phosphatidyl-1D-myo-inositol 4-phosphate (1-18:1, 2-18:1)  (cell envelope)
   Genes: G0V7R2_NAUCC or G0V6Q5_NAUCC

150. PI 4-P 5-kinase (1-18:1, 2-18:1), cell envelope, EC 2.7.1.68
   ATP + 1-phosphatidyl-1D-myo-inositol 4-phosphate (1-18:1, 2-18:1) → H+ + ADP + 1-phosphatidyl-1D-myo-inositol 4,5-bisphosphate (1-18:1, 2-18:1)  (cell envelope)
   Genes: G0VBQ0_NAUCC

151. PI 4,5-P2 phosphatase (1-18:1, 2-18:1), cell envelope, EC 3.1.3.-, 3.1.3.36
   1-phosphatidyl-1D-myo-inositol 4,5-bisphosphate (1-18:1, 2-18:1) + H2O → 1-phosphatidyl-1D-myo-inositol 4-phosphate (1-18:1, 2-18:1) + phosphate  (cell envelope)
   Genes: NCAS0G02600 [G0VIB2_NAUCC] or G0V8S1_NAUCC

152. PI 4-P phosphatase (1-18:1, 2-18:1), cell envelope, EC 3.1.3.-, 3.1.3.36
   1-phosphatidyl-1D-myo-inositol 4-phosphate (1-18:1, 2-18:1) + H2O → 1-phosphatidyl-1D-myo-inositol (1-18:1, 2-18:1) + phosphate  (cell envelope)
   Genes: NCAS0G02600 [G0VIB2_NAUCC] or G0V8S1_NAUCC

153. PI 3,5-P2 phosphatase (1-16:0, 2-16:1), cytoplasm, EC 3.1.3.-, 3.1.3.36
   H2O + 1-phosphatidyl-1D-myo-inositol 3,5-bisphosphate (1-16:0, 2-16:1) → phosphate + 1-phosphatidyl-1D-myo-inositol 3-phosphate (1-16:0, 2-16:1)  (cytoplasm)
   Genes: NCAS0G02600 [G0VIB2_NAUCC] or G0V8S1_NAUCC

154. PI 3-P phosphatase (1-16:0, 2-16:1), cytoplasm, EC 3.1.3.-, 3.1.3.36, 3.1.3.64
   H2O + 1-phosphatidyl-1D-myo-inositol 3-phosphate (1-16:0, 2-16:1) → phosphate + 1-phosphatidyl-1D-myo-inositol (1-16:0, 2-16:1)  (cytoplasm)
   Genes: NCAS0G02600 [G0VIB2_NAUCC] or G0VIM8_NAUCC or G0V8S1_NAUCC

155. PI 3,5-P2 phosphatase (1-16:1, 2-16:1), cytoplasm, EC 3.1.3.-, 3.1.3.36
   H2O + 1-phosphatidyl-1D-myo-inositol 3,5-bisphosphate (1-16:1, 2-16:1) → phosphate + 1-phosphatidyl-1D-myo-inositol 3-phosphate (1-16:1, 2-16:1)  (cytoplasm)
   Genes: NCAS0G02600 [G0VIB2_NAUCC] or G0V8S1_NAUCC

156. PI 3-P phosphatase (1-16:1, 2-16:1), cytoplasm, EC 3.1.3.-, 3.1.3.36, 3.1.3.64
   H2O + 1-phosphatidyl-1D-myo-inositol 3-phosphate (1-16:1, 2-16:1) → phosphate + 1-phosphatidyl-1D-myo-inositol (1-16:1, 2-16:1)  (cytoplasm)
   Genes: NCAS0G02600 [G0VIB2_NAUCC] or G0VIM8_NAUCC or G0V8S1_NAUCC

157. PI 3,5-P2 phosphatase (1-18:0, 2-16:1), cytoplasm, EC 3.1.3.-, 3.1.3.36
   H2O + 1-phosphatidyl-1D-myo-inositol 3,5-bisphosphate (1-18:0, 2-16:1) → phosphate + 1-phosphatidyl-1D-myo-inositol 3-phosphate (1-18:0, 2-16:1)  (cytoplasm)
   Genes: NCAS0G02600 [G0VIB2_NAUCC] or G0V8S1_NAUCC

158. PI 3-P phosphatase (1-18:0, 2-16:1), cytoplasm, EC 3.1.3.-, 3.1.3.36, 3.1.3.64
   H2O + 1-phosphatidyl-1D-myo-inositol 3-phosphate (1-18:0, 2-16:1) → phosphate + 1-phosphatidyl-1D-myo-inositol (1-18:0, 2-16:1)  (cytoplasm)
   Genes: NCAS0G02600 [G0VIB2_NAUCC] or G0VIM8_NAUCC or G0V8S1_NAUCC

159. PI 3,5-P2 phosphatase (1-18:1, 2-16:1), cytoplasm, EC 3.1.3.-, 3.1.3.36
   H2O + 1-phosphatidyl-1D-myo-inositol 3,5-bisphosphate (1-18:1, 2-16:1) → phosphate + 1-phosphatidyl-1D-myo-inositol 3-phosphate (1-18:1, 2-16:1)  (cytoplasm)
   Genes: NCAS0G02600 [G0VIB2_NAUCC] or G0V8S1_NAUCC

160. PI 3-P phosphatase (1-18:1, 2-16:1), cytoplasm, EC 3.1.3.-, 3.1.3.36, 3.1.3.64
   H2O + 1-phosphatidyl-1D-myo-inositol 3-phosphate (1-18:1, 2-16:1) → phosphate + 1-phosphatidyl-1D-myo-inositol (1-18:1, 2-16:1)  (cytoplasm)
   Genes: NCAS0G02600 [G0VIB2_NAUCC] or G0VIM8_NAUCC or G0V8S1_NAUCC

161. PI 3,5-P2 phosphatase (1-16:0, 2-18:1), cytoplasm, EC 3.1.3.-, 3.1.3.36
   H2O + 1-phosphatidyl-1D-myo-inositol 3,5-bisphosphate (1-16:0, 2-18:1) → phosphate + 1-phosphatidyl-1D-myo-inositol 3-phosphate (1-16:0, 2-18:1)  (cytoplasm)
   Genes: NCAS0G02600 [G0VIB2_NAUCC] or G0V8S1_NAUCC

162. PI 3-P phosphatase (1-16:0, 2-18:1), cytoplasm, EC 3.1.3.-, 3.1.3.36, 3.1.3.64
   H2O + 1-phosphatidyl-1D-myo-inositol 3-phosphate (1-16:0, 2-18:1) → phosphate + 1-phosphatidyl-1D-myo-inositol (1-16:0, 2-18:1)  (cytoplasm)
   Genes: NCAS0G02600 [G0VIB2_NAUCC] or G0VIM8_NAUCC or G0V8S1_NAUCC

163. PI 3,5-P2 phosphatase (1-16:1, 2-18:1), cytoplasm, EC 3.1.3.-, 3.1.3.36
   H2O + 1-phosphatidyl-1D-myo-inositol 3,5-bisphosphate (1-16:1, 2-18:1) → phosphate + 1-phosphatidyl-1D-myo-inositol 3-phosphate (1-16:1, 2-18:1)  (cytoplasm)
   Genes: NCAS0G02600 [G0VIB2_NAUCC] or G0V8S1_NAUCC

164. PI 3-P phosphatase (1-16:1, 2-18:1), cytoplasm, EC 3.1.3.-, 3.1.3.36, 3.1.3.64
   H2O + 1-phosphatidyl-1D-myo-inositol 3-phosphate (1-16:1, 2-18:1) → phosphate + 1-phosphatidyl-1D-myo-inositol (1-16:1, 2-18:1)  (cytoplasm)
   Genes: NCAS0G02600 [G0VIB2_NAUCC] or G0VIM8_NAUCC or G0V8S1_NAUCC

165. PI 3,5-P2 phosphatase (1-18:0, 2-18:1), cytoplasm, EC 3.1.3.-, 3.1.3.36
   H2O + 1-phosphatidyl-1D-myo-inositol 3,5-bisphosphate (1-18:0, 2-18:1) → phosphate + 1-phosphatidyl-1D-myo-inositol 3-phosphate (1-18:0, 2-18:1)  (cytoplasm)
   Genes: NCAS0G02600 [G0VIB2_NAUCC] or G0V8S1_NAUCC

166. PI 3-P phosphatase (1-18:0, 2-18:1), cytoplasm, EC 3.1.3.-, 3.1.3.36, 3.1.3.64
   H2O + 1-phosphatidyl-1D-myo-inositol 3-phosphate (1-18:0, 2-18:1) → phosphate + 1-phosphatidyl-1D-myo-inositol (1-18:0, 2-18:1)  (cytoplasm)
   Genes: NCAS0G02600 [G0VIB2_NAUCC] or G0VIM8_NAUCC or G0V8S1_NAUCC

167. PI 3,5-P2 phosphatase (1-18:1, 2-18:1), cytoplasm, EC 3.1.3.-, 3.1.3.36
   H2O + 1-phosphatidyl-1D-myo-inositol 3,5-bisphosphate (1-18:1, 2-18:1) → phosphate + 1-phosphatidyl-1D-myo-inositol 3-phosphate (1-18:1, 2-18:1)  (cytoplasm)
   Genes: NCAS0G02600 [G0VIB2_NAUCC] or G0V8S1_NAUCC

168. PI 3-P phosphatase (1-18:1, 2-18:1), cytoplasm, EC 3.1.3.-, 3.1.3.36, 3.1.3.64
   H2O + 1-phosphatidyl-1D-myo-inositol 3-phosphate (1-18:1, 2-18:1) → phosphate + 1-phosphatidyl-1D-myo-inositol (1-18:1, 2-18:1)  (cytoplasm)
   Genes: NCAS0G02600 [G0VIB2_NAUCC] or G0VIM8_NAUCC or G0V8S1_NAUCC

169. PI 4,5-P2 phosphatase (1-16:0, 2-16:1), cytoplasm, EC 3.1.3.-, 3.1.3.36
   H2O + 1-phosphatidyl-1D-myo-inositol 4,5-bisphosphate (1-16:0, 2-16:1) → phosphate + 1-phosphatidyl-1D-myo-inositol 4-phosphate (1-16:0, 2-16:1)  (cytoplasm)
   Genes: NCAS0G02600 [G0VIB2_NAUCC] or G0V8S1_NAUCC

170. PI 4-P phosphatase (1-16:0, 2-16:1), cytoplasm, EC 3.1.3.-, 3.1.3.36
   H2O + 1-phosphatidyl-1D-myo-inositol 4-phosphate (1-16:0, 2-16:1) → phosphate + 1-phosphatidyl-1D-myo-inositol (1-16:0, 2-16:1)  (cytoplasm)
   Genes: NCAS0G02600 [G0VIB2_NAUCC] or G0V8S1_NAUCC

171. PI 4,5-P2 phosphatase (1-16:1, 2-16:1), cytoplasm, EC 3.1.3.-, 3.1.3.36
   H2O + 1-phosphatidyl-1D-myo-inositol 4,5-bisphosphate (1-16:1, 2-16:1) → phosphate + 1-phosphatidyl-1D-myo-inositol 4-phosphate (1-16:1, 2-16:1)  (cytoplasm)
   Genes: NCAS0G02600 [G0VIB2_NAUCC] or G0V8S1_NAUCC

172. PI 4-P phosphatase (1-16:1, 2-16:1), cytoplasm, EC 3.1.3.-, 3.1.3.36
   H2O + 1-phosphatidyl-1D-myo-inositol 4-phosphate (1-16:1, 2-16:1) → phosphate + 1-phosphatidyl-1D-myo-inositol (1-16:1, 2-16:1)  (cytoplasm)
   Genes: NCAS0G02600 [G0VIB2_NAUCC] or G0V8S1_NAUCC

173. PI 4,5-P2 phosphatase (1-18:0, 2-16:1), cytoplasm, EC 3.1.3.-, 3.1.3.36
   H2O + 1-phosphatidyl-1D-myo-inositol 4,5-bisphosphate (1-18:0, 2-16:1) → phosphate + 1-phosphatidyl-1D-myo-inositol 4-phosphate (1-18:0, 2-16:1)  (cytoplasm)
   Genes: NCAS0G02600 [G0VIB2_NAUCC] or G0V8S1_NAUCC

174. PI 4-P phosphatase (1-18:0, 2-16:1), cytoplasm, EC 3.1.3.-, 3.1.3.36
   H2O + 1-phosphatidyl-1D-myo-inositol 4-phosphate (1-18:0, 2-16:1) → phosphate + 1-phosphatidyl-1D-myo-inositol (1-18:0, 2-16:1)  (cytoplasm)
   Genes: NCAS0G02600 [G0VIB2_NAUCC] or G0V8S1_NAUCC

175. PI 4,5-P2 phosphatase (1-18:1, 2-16:1), cytoplasm, EC 3.1.3.-, 3.1.3.36
   H2O + 1-phosphatidyl-1D-myo-inositol 4,5-bisphosphate (1-18:1, 2-16:1) → phosphate + 1-phosphatidyl-1D-myo-inositol 4-phosphate (1-18:1, 2-16:1)  (cytoplasm)
   Genes: NCAS0G02600 [G0VIB2_NAUCC] or G0V8S1_NAUCC

176. PI 4-P phosphatase (1-18:1, 2-16:1), cytoplasm, EC 3.1.3.-, 3.1.3.36
   H2O + 1-phosphatidyl-1D-myo-inositol 4-phosphate (1-18:1, 2-16:1) → phosphate + 1-phosphatidyl-1D-myo-inositol (1-18:1, 2-16:1)  (cytoplasm)
   Genes: NCAS0G02600 [G0VIB2_NAUCC] or G0V8S1_NAUCC

177. PI 4,5-P2 phosphatase (1-16:0, 2-18:1), cytoplasm, EC 3.1.3.-, 3.1.3.36
   H2O + 1-phosphatidyl-1D-myo-inositol 4,5-bisphosphate (1-16:0, 2-18:1) → phosphate + 1-phosphatidyl-1D-myo-inositol 4-phosphate (1-16:0, 2-18:1)  (cytoplasm)
   Genes: NCAS0G02600 [G0VIB2_NAUCC] or G0V8S1_NAUCC

178. PI 4-P phosphatase (1-16:0, 2-18:1), cytoplasm, EC 3.1.3.-, 3.1.3.36
   H2O + 1-phosphatidyl-1D-myo-inositol 4-phosphate (1-16:0, 2-18:1) → phosphate + 1-phosphatidyl-1D-myo-inositol (1-16:0, 2-18:1)  (cytoplasm)
   Genes: NCAS0G02600 [G0VIB2_NAUCC] or G0V8S1_NAUCC

179. PI 4,5-P2 phosphatase (1-16:1, 2-18:1), cytoplasm, EC 3.1.3.-, 3.1.3.36
   H2O + 1-phosphatidyl-1D-myo-inositol 4,5-bisphosphate (1-16:1, 2-18:1) → phosphate + 1-phosphatidyl-1D-myo-inositol 4-phosphate (1-16:1, 2-18:1)  (cytoplasm)
   Genes: NCAS0G02600 [G0VIB2_NAUCC] or G0V8S1_NAUCC

180. PI 4-P phosphatase (1-16:1, 2-18:1), cytoplasm, EC 3.1.3.-, 3.1.3.36
   H2O + 1-phosphatidyl-1D-myo-inositol 4-phosphate (1-16:1, 2-18:1) → phosphate + 1-phosphatidyl-1D-myo-inositol (1-16:1, 2-18:1)  (cytoplasm)
   Genes: NCAS0G02600 [G0VIB2_NAUCC] or G0V8S1_NAUCC

181. PI 4,5-P2 phosphatase (1-18:0, 2-18:1), cytoplasm, EC 3.1.3.-, 3.1.3.36
   H2O + 1-phosphatidyl-1D-myo-inositol 4,5-bisphosphate (1-18:0, 2-18:1) → phosphate + 1-phosphatidyl-1D-myo-inositol 4-phosphate (1-18:0, 2-18:1)  (cytoplasm)
   Genes: NCAS0G02600 [G0VIB2_NAUCC] or G0V8S1_NAUCC

182. PI 4-P phosphatase (1-18:0, 2-18:1), cytoplasm, EC 3.1.3.-, 3.1.3.36
   H2O + 1-phosphatidyl-1D-myo-inositol 4-phosphate (1-18:0, 2-18:1) → phosphate + 1-phosphatidyl-1D-myo-inositol (1-18:0, 2-18:1)  (cytoplasm)
   Genes: NCAS0G02600 [G0VIB2_NAUCC] or G0V8S1_NAUCC

183. PI 4,5-P2 phosphatase (1-18:1, 2-18:1), cytoplasm, EC 3.1.3.-, 3.1.3.36
   H2O + 1-phosphatidyl-1D-myo-inositol 4,5-bisphosphate (1-18:1, 2-18:1) → phosphate + 1-phosphatidyl-1D-myo-inositol 4-phosphate (1-18:1, 2-18:1)  (cytoplasm)
   Genes: NCAS0G02600 [G0VIB2_NAUCC] or G0V8S1_NAUCC

184. PI 4-P phosphatase (1-18:1, 2-18:1), cytoplasm, EC 3.1.3.-, 3.1.3.36
   H2O + 1-phosphatidyl-1D-myo-inositol 4-phosphate (1-18:1, 2-18:1) → phosphate + 1-phosphatidyl-1D-myo-inositol (1-18:1, 2-18:1)  (cytoplasm)
   Genes: NCAS0G02600 [G0VIB2_NAUCC] or G0V8S1_NAUCC

Subsystem: Inositol phosphate metabolism